Pathway: Lysine degradation - Endozoicomonas montiporae
KEGG pathway emp00310
Organism: Endozoicomonas montiporae (Prokaryotes > Bacteria > other Gammaproteobacteria > Endozoicomonas)
Genes are placed on KEGG's reference pathway by orthology. The organism may not use every step.
Class: Metabolism > Amino acid metabolism

Reactions
5-Oxopentanoate <=> Glutarate. 5-Oxopentanoate + NAD+ + H2O <=> Glutarate + NADH + H+ (R02401, EC 1.2.1.20). Catalysed by succinate-semialdehyde dehydrogenase / glutarate-semialdehyde dehydrogenase: ssdH (EZMO1_0602).
Glutarate + 2-Oxoglutarate => (S)-2-Hydroxyglutarate + Succinate. Glutarate + 2-Oxoglutarate + Oxygen <=> (S)-2-Hydroxyglutarate + Succinate + CO2 (R12216, EC 1.14.11.64). Catalysed by glutarate dioxygenase: csiD (EZMO1_2685).
(S)-2-Hydroxyglutarate => 2-Oxoglutarate. (S)-2-Hydroxyglutarate + Quinone <=> 2-Oxoglutarate + Hydroquinone (R12217, EC 1.1.5.13). Catalysed by (S)-2-hydroxyglutarate dehydrogenase: lhgO (EZMO1_2684).
Crotonoyl-CoA => (S)-3-Hydroxybutanoyl-CoA. (S)-3-Hydroxybutanoyl-CoA <=> Crotonoyl-CoA + H2O (R03026, EC 4.2.1.17). Catalysed by 3-hydroxyacyl-CoA dehydrogenase / enoyl-CoA hydratase / 3-hydroxybutyryl-CoA epimerase / enoyl-CoA isomerase: fadB (EZMO1_2657).
(S)-3-Hydroxybutanoyl-CoA <=> Acetoacetyl-CoA. (S)-3-Hydroxybutanoyl-CoA + NAD+ <=> Acetoacetyl-CoA + NADH + H+ (R01975, EC 1.1.1.35). Catalysed by 3-hydroxyacyl-CoA dehydrogenase / enoyl-CoA hydratase / 3-hydroxybutyryl-CoA epimerase / enoyl-CoA isomerase: fadB.
Acetoacetyl-CoA => Acetyl-CoA. 2 Acetyl-CoA <=> CoA + Acetoacetyl-CoA (R00238, EC 2.3.1.16, 2.3.1.9). Catalysed by acetyl-CoA C-acetyltransferase: fadA (EZMO1_1293), EZMO1_1304, EZMO1_2138.
[Dihydrolipoyllysine-residue succinyltransferase] S-glutaryldihydrolipoyllysine => Glutaryl-CoA. Glutaryl-CoA + Enzyme N6-(dihydrolipoyl)lysine <=> CoA + [Dihydrolipoyllysine-residue succinyltransferase] S-glutaryldihydrolipoyllysine (R02571, EC 2.3.1.61). Catalysed by 2-oxoglutarate dehydrogenase E2 component (dihydrolipoamide succinyltransferase): dlsT (EZMO1_1654).
Enzyme N6-(dihydrolipoyl)lysine => Enzyme N6-(lipoyl)lysine. Enzyme N6-(dihydrolipoyl)lysine + NAD+ <=> Enzyme N6-(lipoyl)lysine + NADH + H+ (R07618, EC 1.8.1.4). Catalysed by dihydrolipoyl dehydrogenase: dld (EZMO1_1655).
